# Thiamine metabolism - Segatella oris
KEGG pathway poc00730
Organism: Segatella oris (Prokaryotes > Bacteria > Bacteroidota > Segatella)
Projected from a reference pathway through KEGG orthologs, so not all of it need apply to this organism.
Class: Metabolism > Metabolism of cofactors and vitamins

## Reactions
  4-Amino-2-methyl-5-(phosphooxymethyl)pyrimidine => 4-Amino-5-hydroxymethyl-2-methylpyrimidine diphosphate. ATP + 4-Amino-2-methyl-5-(phosphooxymethyl)pyrimidine <=> ADP + 4-Amino-5-hydroxymethyl-2-methylpyrimidine diphosphate (R04509, EC 2.7.4.7). Catalysed by hydroxymethylpyrimidine/phosphomethylpyrimidine kinase: thiD (NCTC13071_01764).
  Thiamin monophosphate => Thiamin diphosphate. ATP + Thiamin monophosphate <=> ADP + Thiamin diphosphate (R00617, EC 2.7.4.16). Catalysed by thiamine-monophosphate kinase: thiL (NCTC13071_01952).
  Thiamin monophosphate => Thiamine. Thiamin monophosphate + H2O <=> Thiamine + Orthophosphate (R02135, EC 3.1.3.1, 3.1.3.100). Catalysed by alkaline phosphatase: phoA (NCTC13071_00377); ribosome biogenesis GTPase / thiamine phosphate phosphatase: rsgA (NCTC13071_00246).
  Thiamine => Thiamin diphosphate. ATP + Thiamine <=> AMP + Thiamin diphosphate (R00619, EC 2.7.6.2). Catalysed by thiamine pyrophosphokinase: NCTC13071_02240.
  4-Amino-5-hydroxymethyl-2-methylpyrimidine => 4-Amino-2-methyl-5-(phosphooxymethyl)pyrimidine. ATP + 4-Amino-5-hydroxymethyl-2-methylpyrimidine <=> ADP + 4-Amino-2-methyl-5-(phosphooxymethyl)pyrimidine (R03471, EC 2.7.1.49). Catalysed by hydroxymethylpyrimidine/phosphomethylpyrimidine kinase: thiD.
  Thiamin diphosphate => Thiamin monophosphate. Thiamin diphosphate + H2O <=> Thiamin monophosphate + Orthophosphate (R00615, EC 3.6.1.-). Catalysed by ribosome biogenesis GTPase / thiamine phosphate phosphatase: rsgA.
  Thiamin diphosphate => Thiamin triphosphate. Thiamin diphosphate + ADP <=> Thiamin triphosphate + AMP (R11319, EC 2.7.4.3). Catalysed by adenylate kinase: adk (NCTC13071_02334).
  D-Glyceraldehyde 3-phosphate + Pyruvate => 1-Deoxy-D-xylulose 5-phosphate. Pyruvate + D-Glyceraldehyde 3-phosphate <=> 1-Deoxy-D-xylulose 5-phosphate + CO2 (R05636, EC 2.2.1.7). Catalysed by 1-deoxy-D-xylulose-5-phosphate synthase: dxs (NCTC13071_00051).
